Organism: Amborella trichopoda
Source: MapMan bin assignment (PLAZA 5.0)

Genes assigned to this bin (1):
- ATR0782G020

MapMan bin: RNA processing > RNA modification > tRNA methylation > TRM9-TRM112 tRNA uridine-methyltransferase complex > component TRM112
Identifier: 16.5.7.4.2
Parent bin: RNA processing > RNA modification > tRNA methylation > TRM9-TRM112 tRNA uridine-methyltransferase complex
